Cysteine Metabolism in Nitrosococcus halophilus Nc 4
Subsystem of EMBL GEMs Nitrosococcus halophilus Nc 4, a genome-scale metabolic model of Nitrosococcus halophilus Nc 4. It holds 14 reactions and 19 genes.
The model file names no subsystems; reactions are grouped by the subsystem or pathway that their identifiers have in BiGG, VMH, KEGG or MetaCyc, so a group may be only a fragment of its pathway.

reaction | equation | compartment | EC | gene rule | PMID
AMPTASECG: Alanyl aminopeptidase (cys-gly) | Cys-Gly + H2O => L-Cysteine + Glycine | cytosol | 3.4.13.18 | WP_013031203.1 or WP_013032345.1 or WP_013033917.1 | -
AHSERL4: Cysteine synthase  Thiosulfate | O-Acetyl-L-serine + Reduced thioredoxin + Thiosulfate <=> Acetate + L-Cysteine + H+ + Sulfite + Oxidized thioredoxin | cytosol | 2.5.1.47, 2.5.1.49, 4.2.99.8 | WP_013034360.1 | -
CYSDS: Cysteine Desulfhydrase | L-Cysteine + H2O => Hydrogen sulfide + Ammonium + Pyruvate | cytosol | 4.4.1.8 | WP_013033604.1 | -
CYSS: Cysteine synthase | O-Acetyl-L-serine + Hydrogen sulfide => Acetate + L-Cysteine + H+ | cytosol | 2.5.1.65 | WP_013033389.1 or WP_013034360.1 | -
CYSDSF: Cysteine desulfurase | L-Cysteine => L-Alanine + Sulfur | cytosol | - | WP_013031203.1 | -
CYSS_2: Cysteine synthase | O-Acetyl-L-serine + Hydrogen sulfide => Acetate + L-Cysteine | cytosol | 2.5.1.47, 2.5.1.65 | WP_013034360.1 | -
SADT2: Sulfate adenyltransferase | ATP + GTP + H2O + Sulfate => Adenosine 5'-phosphosulfate + GDP + Phosphate + Diphosphate | cytosol | 2.7.7.4 | WP_013033320.1 or (WP_013033368.1 and WP_013033369.1) | -
ADSK: Adenylyl-sulfate kinase | Adenosine 5'-phosphosulfate + ATP => ADP + H+ + 3'-Phosphoadenylyl sulfate | cytosol | 2.7.1.25 | WP_013031770.1 or WP_013032358.1 or (WP_013033368.1 and WP_013033369.1) | -
PAPSR: Phosphoadenylyl-sulfate reductase (thioredoxin) | 3'-Phosphoadenylyl sulfate + Reduced thioredoxin => 2 H+ + Adenosine 3',5'-bisphosphate + Sulfite + Oxidized thioredoxin | cytosol | 1.8.4.8 | WP_013031200.1 or WP_013034589.1 | -
BPNT: 3',5'-bisphosphate nucleotidase | H2O + Adenosine 3',5'-bisphosphate => AMP + Phosphate | cytosol | 3.1.3.7 | WP_013033233.1 | -
PAPSR2: Phosphoadenylyl-sulfate reductase (glutaredoxin) | Glutaredoxin (reduced) + 3'-Phosphoadenylyl sulfate => Glutaredoxin (oxidized) + 2 H+ + Adenosine 3',5'-bisphosphate + Sulfite | cytosol | 1.8.4.8 | WP_013031142.1 or WP_013033223.1 | -
SERAT: Serine O-acetyltransferase | Acetyl-CoA + L-Serine <=> O-Acetyl-L-serine + CoA | cytosol | 2.3.1.30 | WP_013032903.1 or WP_013033802.1 | -
SLCYSS: O-acetyl-L-serine sulfhydrylase | O-Acetyl-L-serine + Thiosulfate => Acetate + S-Sulfo-L-cysteine | cytosol | 2.5.1.47 | WP_013033298.1 or WP_013034360.1 | -
SCYSSL: S-sulfo-L-cysteine sulfite lyase | 2 Reduced glutathione + S-Sulfo-L-cysteine => L-Cysteine + Oxidized glutathione + H+ + Sulfite | cytosol | - | - | -